# ibuprofen pharmacokinetics pathway

Organism: Rattus rattus
Source: Rat Genome Database Pathway Ontology annotations
Evidence codes: ISO sequence orthology

The pathway of processing - absorption, distribution, metabolism or elimination - of ibuprofen. The drug is used in the treatment of pain and inflammation. Genetic variations can result in changes in the availability of the drug.

Genes annotated directly: ISO from SMPDB (15):
Dnajb11, Erp29, Hsp90b1, Hspa5, Hyou1, Pdia2, Pdia4, Pdia6, Ppib, Ptgs1, Ptgs2, Sdf2l1, Slc22a6, Slc22a8, Ugt1a1

Identifier: PW:0001469
Parent terms: is a ibuprofen drug pathway
